N(7)-methylguanine-tRNA biosynthesis in Campylobacter curvus 525.92

Class: tRNA modification. Proteins placed by automatic annotation (unreviewed entries).

Member: tRNA (guanine(46)-N(7))-methyltransferase (EC 2.1.1.33). Genes: trmI (CCV52592_0477, A0A0M5MI96)
  guanosine(46) in tRNA + S-adenosyl-L-methionine = N(7)-methylguanosine(46) in tRNA + S-adenosyl-L-homocysteine [RHEA:42708]
